Glycerophospholipid metabolism in Pasteurella dagmatis ATCC 43325

Class: Membrane lipid metabolism. Proteins placed by automatic annotation (unreviewed entries).

Member: glycerol-3-phosphate dehydrogenase [NAD(P)(+)] (EC 1.1.1.94); glycerol-3-phosphate dehydrogenase (NAD(+)) (EC 1.1.1.8). Genes: gpsA (HMPREF0621_0857, C9PPD3)
  sn-glycerol 3-phosphate + NAD(+) = dihydroxyacetone phosphate + NADH + H(+) [RHEA:11092]
  sn-glycerol 3-phosphate + NADP(+) = dihydroxyacetone phosphate + NADPH + H(+) [RHEA:11096]
